D-erythroascorbate biosynthesis in Lentinus tigrinus ALCF2SS1-6

Class: Cofactor biosynthesis. Proteins placed by automatic annotation (unreviewed entries).

Other members. Genes: L227DRAFT_83185 (A0A5C2SAQ7)
